A KEGG organism pathway
Organism: Pandoraea vervacti (Prokaryotes > Bacteria > Betaproteobacteria > Pandoraea)
Projected from a reference pathway through KEGG orthologs, so not all of it need apply to this organism.

[Reactions]
- Benzaldehyde => Benzoate. Benzaldehyde + NAD+ + H2O <=> Benzoate + NADH + H+ (R01419, EC 1.2.1.28). Catalysed by benzaldehyde dehydrogenase (NAD): UC34_01345.
- 3-Hydroxybenzaldehyde => 3-Hydroxybenzoate. 3-Hydroxybenzaldehyde + NAD+ + H2O <=> 3-Hydroxybenzoate + NADH + H+ (R07667, EC 1.2.1.28). Catalysed by benzaldehyde dehydrogenase (NAD): UC34_01345.
- 4-Hydroxybenzaldehyde => 4-Hydroxybenzoate. 4-Hydroxybenzaldehyde + NAD+ + H2O <=> 4-Hydroxybenzoate + NADH + H+ (R01293, EC 1.2.1.28). Catalysed by benzaldehyde dehydrogenase (NAD): UC34_01345.
- 3-Chloro-2-methyldienelactone => 3-Chloro-2-methylmaleylacetate. 3-Chloro-2-methyldienelactone + H2O <=> 3-Chloro-2-methylmaleylacetate (R09220, EC 3.1.1.45). Catalysed by carboxymethylenebutenolidase: UC34_16015.
- 2-Chloro-5-methyl-cis-dienelactone => 2-Chloro-5-methylmaleylacetate. 2-Chloro-5-methyl-cis-dienelactone + H2O <=> 2-Chloro-5-methylmaleylacetate (R09222, EC 3.1.1.45). Catalysed by carboxymethylenebutenolidase: UC34_16015.

The pathway described above: Toluene degradation - Pandoraea vervacti
KEGG pathway pve00623
Class: Metabolism > Xenobiotics biodegradation and metabolism
